Prtn3
Organism: Mus musculus (translated from human by orthology)
Modification: cleavage

Substrates and sites (the sources may list a subunit or partner of the modifying enzyme):
- F2r: Ala36 [SIGNOR; PMID 10978167]; Pro48 [SIGNOR; PMID 10978167]
- F2rl1: Val55 [SIGNOR; PMID 10978167]; Asp64 [SIGNOR; PMID 10978167]; Lys74 [SIGNOR; PMID 10978167]; Thr76 [SIGNOR; PMID 10978167]; Val78 [SIGNOR; PMID 10978167]